RNA polymerase - Chitinophaga filiformis
KEGG pathway cfil03020
Organism: Chitinophaga filiformis (Prokaryotes > Bacteria > Bacteroidota > Chitinophaga)
Projected from a reference pathway through KEGG orthologs, so not all of it need apply to this organism.
Class: Genetic Information Processing > Transcription

## Genes
  rpoB (MYF79_08635): DNA-directed RNA polymerase subunit beta [K03043; EC 2.7.7.6]
  rpoC (MYF79_08640): DNA-directed RNA polymerase subunit beta' [K03046; EC 2.7.7.6]
  MYF79_08275: DNA-directed RNA polymerase subunit alpha [K03040; EC 2.7.7.6]
